A KEGG organism pathway
Organism: Leishmania mexicana (Eukaryotes > Protists > Euglenozoa > Kinetoplasts)
Projected from a reference pathway through KEGG orthologs, so not all of it need apply to this organism.
Only part of this genome's gene assignments is listed here.

Reactions
* Propenoyl-CoA <=> 3-Hydroxypropionyl-CoA. 3-Hydroxypropionyl-CoA <=> Propenoyl-CoA + H2O (R03045, EC 4.2.1.17). Catalysed by enoyl-CoA hydratase: LMXM_08_29_2310.
* 3-Hydroxypropionyl-CoA <=> 3-Hydroxypropanoate. 3-Hydroxypropanoate + CoA <=> 3-Hydroxypropionyl-CoA + H2O (R03158, EC 3.1.2.4). Catalysed by 3-hydroxyisobutyryl-CoA hydrolase: LMXM_31_3680, LmxM_31_3650_1.
* Malonyl-CoA => Acetyl-CoA. Malonyl-CoA <=> Acetyl-CoA + CO2 (R00233, EC 4.1.1.9). Catalysed by malonyl-CoA decarboxylase: LMXM_07_0730.
* 3-Aminopropanal => beta-Alanine. 3-Aminopropanal + NAD+ + H2O <=> beta-Alanine + NADH + H+ (R00904, EC 1.2.1.3). Catalysed by aldehyde dehydrogenase (NAD+): LMXM_25_1120, LMXM_29_2900.
* 4-Aminobutyraldehyde => 4-Aminobutanoate. 4-Aminobutyraldehyde + NAD+ + H2O <=> 4-Aminobutanoate + NADH + H+ (R02549, EC 1.2.1.3). Catalysed by aldehyde dehydrogenase (NAD+): LMXM_25_1120, LMXM_29_2900.

Name of this pathway: beta-Alanine metabolism - Leishmania mexicana
KEGG pathway lmi00410
Class: Metabolism > Metabolism of other amino acids
